A KEGG organism pathway
Organism: Nocardioides coralli (Prokaryotes > Bacteria > Actinomycetota > Nocardioides)
Genes are placed on KEGG's reference pathway by orthology. The organism may not use every step.

Reactions
  Succinate + Quinone => Fumarate + Hydroquinone. Quinone + Succinate <=> Hydroquinone + Fumarate (R02164, EC 1.3.5.1). Catalysed by succinate dehydrogenase flavoprotein subunit: K6T13_04245, K6T13_04295; succinate dehydrogenase iron-sulfur subunit: K6T13_04240, K6T13_04300; succinate dehydrogenase cytochrome b subunit: K6T13_04250.
  Ubiquinone + NADH + H+ => Ubiquinol + NAD+. Ubiquinone + NADH + H+ + 4 H+ <=> Ubiquinol + NAD+ + 4 H+ (R11945, EC 7.1.1.2). Catalysed by NADH-quinone oxidoreductase subunit A: K6T13_01905; NADH-quinone oxidoreductase subunit B: K6T13_01910; NADH-quinone oxidoreductase subunit C: K6T13_01915; NADH-quinone oxidoreductase subunit D: K6T13_01920; NADH-quinone oxidoreductase subunit E: nuoE (K6T13_01925); NADH-quinone oxidoreductase subunit F: nuoF (K6T13_01930); NADH-quinone oxidoreductase subunit G: K6T13_01935; NADH-quinone oxidoreductase subunit H: nuoH (K6T13_01940); NADH-quinone oxidoreductase subunit I: nuoI (K6T13_01945); NADH-quinone oxidoreductase subunit J: K6T13_01950; NADH-quinone oxidoreductase subunit K: nuoK (K6T13_01955); NADH-quinone oxidoreductase subunit L: nuoL (K6T13_01960); NADH-quinone oxidoreductase subunit M: K6T13_01965; NADH-quinone oxidoreductase subunit N: nuoN (K6T13_01970).

Other genes on the map
  K6T13_15495: NAD(P)/FAD-dependent oxidoreductase [K03885; EC 1.6.5.9]
  K6T13_11070: Rieske (2Fe-2S) protein [K03890; EC 7.1.1.8]
  K6T13_11075: ubiquinol-cytochrome c reductase cytochrome b subunit [K03891; EC 7.1.1.8]
  K6T13_11065: c-type cytochrome [K03889; EC 7.1.1.8]
  K6T13_08585: heme o synthase [K02257; EC 2.5.1.141]
  K6T13_11090: cytochrome c oxidase subunit 4 [K27109; EC 7.1.1.9]
  K6T13_11060: heme-copper oxidase subunit III [K02276; EC 7.1.1.9]
  ctaD (K6T13_11095): cytochrome c oxidase subunit I [K02274; EC 7.1.1.9]
  coxB (K6T13_11100): cytochrome c oxidase subunit II [K02275; EC 7.1.1.9]
  K6T13_08590: COX15/CtaA family protein [K02259; EC 1.17.99.9]
  K6T13_09460: cytochrome ubiquinol oxidase subunit I [K00425; EC 7.1.1.7]
  K6T13_09455: cytochrome d ubiquinol oxidase subunit II [K00426; EC 7.1.1.7]
  atpA (K6T13_05825): F0F1 ATP synthase subunit alpha [K02111; EC 7.1.2.2, 7.2.2.1]
  atpD (K6T13_05835): F0F1 ATP synthase subunit beta [K02112; EC 7.1.2.2, 7.2.2.1]
  K6T13_05830: F0F1 ATP synthase subunit gamma [K02115]
  K6T13_05820: F0F1 ATP synthase subunit delta [K02113]
  K6T13_05840: F0F1 ATP synthase subunit epsilon [K02114]
  atpB (K6T13_05805): F0F1 ATP synthase subunit A [K02108]
  K6T13_05815: F0F1 ATP synthase subunit B [K02109]
  atpE (K6T13_05810): ATP synthase F0 subunit C [K02110]
  K6T13_01445: inorganic diphosphatase [K01507; EC 3.6.1.1]
  K6T13_09225: inorganic diphosphatase [K01507; EC 3.6.1.1]
  K6T13_15385: RNA degradosome polyphosphate kinase [K00937; EC 2.7.4.1]
  ppk2 (K6T13_09175): polyphosphate kinase 2 [K22468; EC 2.7.4.34]

The pathway described above: Oxidative phosphorylation - Nocardioides coralli
KEGG pathway ncq00190
Class: Metabolism > Energy metabolism

Modules complete in this genome
  NADH:quinone oxidoreductase, prokaryotes (M00144)
  Cytochrome bc1 complex respiratory unit (M00151)
  Cytochrome c oxidase, prokaryotes (M00155)
  F-type ATPase, prokaryotes and chloroplasts (M00157)
